MapMan bin: Cell cycle organisation > mitosis and meiosis > metaphase to anaphase transition > Anaphase-Promoting Complex/Cyclosome (APC/C)-dependent ubiquitination > APC/C E3 ubiquitin protein ligase complex > platform subcomplex > component APC5
Species: Carica papaya
Database: MapMan bin assignment (PLAZA 5.0)
Identifier: 13.3.3.1.1.1.3
Parent bin: Cell cycle organisation > mitosis and meiosis > metaphase to anaphase transition > Anaphase-Promoting Complex/Cyclosome (APC/C)-dependent ubiquitination > APC/C E3 ubiquitin protein ligase complex > platform subcomplex

Genes assigned to this bin (1):
- Cpa.g.sc119.28
